Urate degradation in Couchioplanes caeruleus subsp. caeruleus

Class: Purine metabolism. Proteins placed by automatic annotation (unreviewed entries).

Sub-pathway: (S)-allantoin from urate
Step 1 of 3: factor independent urate hydroxylase (EC 1.7.3.3). Genes: BG844_18260 (A0A1K0FJ60)
  urate + O2 + H2O = 5-hydroxyisourate + H2O2 [RHEA:21368]
